MapMan bin: Solute transport > carrier-mediated transport > ZIP family > metal cation transporter (ZTP)
Species: Lupinus albus
Database: MapMan bin assignment (PLAZA 5.0)
Identifier: 24.2.11.4
Parent bin: Solute transport > carrier-mediated transport > ZIP family

Genes assigned to this bin (2):
- Lalb_Chr19g0138141
- Lalb_Chr22g0352331
